# Lysine biosynthesis - Rickettsiales endosymbiont of Stachyamoeba lipophora
KEGG pathway ren00300
Organism: Rickettsiales endosymbiont of Stachyamoeba lipophora (Prokaryotes > Bacteria > Alphaproteobacteria > unclassified Rickettsiales)
Derived from the reference map by orthology, which does not show that the pathway is active here.
Class: Metabolism > Amino acid metabolism

Lysine biosynthesis, succinyl-DAP pathway, aspartate => lysine (module M00016, partly present)
1. L-Aspartate => 4-Phospho-L-aspartate. ATP + L-Aspartate <=> ADP + 4-Phospho-L-aspartate (R00480, EC 2.7.2.4). Catalysed by aspartate kinase: EF513_05460.
2. 4-Phospho-L-aspartate => L-Aspartate 4-semialdehyde. L-Aspartate 4-semialdehyde + Orthophosphate + NADP+ <=> 4-Phospho-L-aspartate + NADPH + H+ (R02291, EC 1.2.1.11). Catalysed by aspartate-semialdehyde dehydrogenase: EF513_04975.
3. L-Aspartate 4-semialdehyde => (2S,4S)-4-Hydroxy-2,3,4,5-tetrahydrodipicolinate. L-Aspartate 4-semialdehyde + Pyruvate <=> (2S,4S)-4-Hydroxy-2,3,4,5-tetrahydrodipicolinate + H2O (R10147, EC 4.3.3.7). Catalysed by 4-hydroxy-tetrahydrodipicolinate synthase: EF513_03345.
4. (2S,4S)-4-Hydroxy-2,3,4,5-tetrahydrodipicolinate => 2,3,4,5-Tetrahydrodipicolinate. 2,3,4,5-Tetrahydrodipicolinate + NAD+ + H2O <=> (2S,4S)-4-Hydroxy-2,3,4,5-tetrahydrodipicolinate + NADH + H+ (R04198, EC 1.17.1.8). Catalysed by 4-hydroxy-tetrahydrodipicolinate reductase: dapB (EF513_02200). Alternatively: 2,3,4,5-Tetrahydrodipicolinate + NADP+ + H2O <=> (2S,4S)-4-Hydroxy-2,3,4,5-tetrahydrodipicolinate + NADPH + H+ (R04199, EC 1.17.1.8). Catalysed by 4-hydroxy-tetrahydrodipicolinate reductase: dapB.
5. 2,3,4,5-Tetrahydrodipicolinate => N-Succinyl-2-L-amino-6-oxoheptanedioate. Succinyl-CoA + 2,3,4,5-Tetrahydrodipicolinate + H2O <=> CoA + N-Succinyl-2-L-amino-6-oxoheptanedioate (R04365, EC 2.3.1.117). Catalysed by 2,3,4,5-tetrahydropyridine-2,6-dicarboxylate N-succinyltransferase: dapD (EF513_05495).
6. N-Succinyl-2-L-amino-6-oxoheptanedioate <=> N-Succinyl-LL-2,6-diaminoheptanedioate. Reaction R04475. No gene is listed for this step.
7. N-Succinyl-LL-2,6-diaminoheptanedioate => LL-2,6-Diaminoheptanedioate. N-Succinyl-LL-2,6-diaminoheptanedioate + H2O <=> Succinate + LL-2,6-Diaminoheptanedioate (R02734, EC 3.5.1.18). Catalysed by succinyl-diaminopimelate desuccinylase: EF513_05500.
8. LL-2,6-Diaminoheptanedioate <=> meso-2,6-Diaminoheptanedioate (R02735, EC 5.1.1.7). Catalysed by diaminopimelate epimerase: dapF (EF513_02940).
9. meso-2,6-Diaminoheptanedioate => L-Lysine. Reaction R00451. No gene is listed for this step.

Further reactions
* meso-2,6-Diaminoheptanedioate => UDP-N-acetylmuramoyl-L-alanyl-gamma-D-glutamyl-meso-2,6-diaminopimelate. ATP + UDP-N-acetylmuramoyl-L-alanyl-D-glutamate + meso-2,6-Diaminoheptanedioate <=> ADP + Orthophosphate + UDP-N-acetylmuramoyl-L-alanyl-gamma-D-glutamyl-meso-2,6-diaminopimelate (R02788, EC 6.3.2.13). Catalysed by UDP-N-acetylmuramoyl-L-alanyl-D-glutamate--2,6-diaminopimelate ligase: EF513_01905.
* UDP-N-acetylmuramoyl-L-alanyl-gamma-D-glutamyl-meso-2,6-diaminopimelate => UDP-N-acetylmuramoyl-L-alanyl-D-glutamyl-6-carboxy-L-lysyl-D-alanyl-D-alanine. ATP + UDP-N-acetylmuramoyl-L-alanyl-gamma-D-glutamyl-meso-2,6-diaminopimelate + D-Alanyl-D-alanine <=> ADP + Orthophosphate + UDP-N-acetylmuramoyl-L-alanyl-D-glutamyl-6-carboxy-L-lysyl-D-alanyl-D-alanine (R04617, EC 6.3.2.10). Catalysed by UDP-N-acetylmuramoyl-tripeptide--D-alanyl-D-alanine ligase: EF513_01910.
